One subsystem of EMBL GEMs Virgibacillus proomii V P, a genome-scale metabolic model of Virgibacillus proomii V P: 15 reactions and 9 genes.
The model file names no subsystems; reactions are grouped by the subsystem or pathway that their identifiers have in BiGG, VMH, KEGG or MetaCyc, so a group may be only a fragment of its pathway.

1. Homoserine O trans acetylase, EC 2.3.1.31
   Acetyl-CoA + L-Homoserine <=> Coenzyme A + O Acetyl L homoserine  (cytosol)
   Genes: WP_077318582.1 or WP_077318826.1

2. O acetylhomoserine  thiol  lyase, EC 2.5.1.49
   Hydrogen sulfide + O Acetyl L homoserine => Acetate + H+ + L-Homocysteine  (cytosol)
   Genes: WP_077318582.1

3. Methionine synthase, EC 2.1.1.13
   5-Methyltetrahydrofolate + L-Homocysteine => H+ + L-Methionine + 5,6,7,8-Tetrahydrofolate  (cytosol)
   Genes: WP_077319120.1

4. Methionine adenosyltransferase, EC 2.5.1.6
   ATP + H2O + L-Methionine => S-Adenosyl-L-methionine + Phosphate + Diphosphate  (cytosol)
   Genes: WP_077317665.1

5. Cytosine 5 methyltransferase, EC 2.1.1.37
   S-Adenosyl-L-methionine + Cytosine <=> S-Adenosyl-L-homocysteine + H+ + 5-Methylcytosine  (cytosol)

6. S-adenosylhomocysteine nucleosidase, EC 3.2.2.9
   S-Adenosyl-L-homocysteine + H2O => Adenine + S-Ribosyl-L-homocysteine  (cytosol)
   Genes: WP_077321044.1

7. S-ribosylhomocysteine cleavage enzyme, EC 4.4.1.21
   S-Ribosyl-L-homocysteine => 4,5-dihydroxy-2,3-pentanedione + L-Homocysteine  (cytosol)
   Genes: WP_077317890.1

8. 4,5-dihydroxy-2,3-pentanedione cyclization (spontaneous)
   4,5-dihydroxy-2,3-pentanedione => H2O + 4-hydroxy-5-methyl-3(2H)-furanone  (cytosol)
   Genes: none (spontaneous)

9. Methionine g lyase, EC 4.4.1.11
   H2O + L-Methionine => 2-Oxobutanoate + Ammonium + Methanethiol  (cytosol)
   Genes: WP_077320500.1

10. Homoserine O-succinyltransferase, EC 2.3.1.46
   L-Homoserine + Succinyl-CoA => Coenzyme A + O-Succinyl-L-homoserine  (cytosol)
   Genes: WP_077318826.1

11. O-succinylhomoserine lyase (L-cysteine), EC 2.5.1.48
   L-Cysteine + O-Succinyl-L-homoserine => L-Cystathionine + H+ + Succinate  (cytosol)
   Genes: WP_077318582.1

12. Cystathionine b-lyase, EC 4.4.1.8
   L-Cystathionine + H2O => L-Homocysteine + Ammonium + Pyruvate  (cytosol)
   Genes: WP_077317702.1 or WP_077318582.1

13. O succinylhomoserine lyase  H2S, EC 2.5.1.-, 2.5.1.48
   Hydrogen sulfide + O-Succinyl-L-homoserine => L-Homocysteine + Succinate  (cytosol)
   Genes: WP_077319119.1

14. O-succinylhomoserine lyase (H2S), EC 2.5.1.48
   Hydrogen sulfide + O-Succinyl-L-homoserine => H+ + L-Homocysteine + Succinate  (cytosol)
   Genes: WP_077318582.1

15. O succinylhomoserine lyase  elimination   reversible, EC 4.2.99.9
   H2O + O-Succinyl-L-homoserine => 2-Oxobutanoate + H+ + Ammonium + Succinate  (cytosol)
   Genes: WP_077319119.1

Genes: WP_077321044.1, WP_077318582.1, WP_077317702.1, WP_077318826.1, WP_077317665.1, WP_077320500.1, WP_077319120.1, WP_077317890.1, WP_077319119.1

Subsystem: Methionine Metabolism